# RNA biosynthesis > transcriptional regulation > WRKY transcription factor activity

Organism: Utricularia gibba
Source: MapMan bin assignment (PLAZA 5.0)

RNA biosynthesis > transcriptional regulation > WRKY transcription factor activity > transcription factor (WRKY) (17):
- unitig_0.g2852
- unitig_22.g6812
- unitig_27.g24891
- unitig_32.g10976
- unitig_37.g12065
- unitig_52.g17725
- unitig_62.g23827
- unitig_748.g7009
- unitig_748.g7413
- unitig_748.g7424
- unitig_748.g8117
- unitig_8.g3400
- unitig_8.g4990
- unitig_88.g27626
- unitig_899.g14807
- unitig_899.g15331
- unitig_92.g28184

RNA biosynthesis > transcriptional regulation > WRKY transcription factor activity > WRKY-regulatory transcriptional co-factor (VQ) (10):
unitig_26.g9358, unitig_749.g13655, unitig_8.g3013, unitig_746.g26827, unitig_899.g15566, unitig_22.g6232, unitig_8.g3918, unitig_699.g19101, unitig_22.g5497, unitig_744.g24105

Identifier: 15.5.22
Parent bin: RNA biosynthesis > transcriptional regulation
Child terms with annotated genes: RNA biosynthesis > transcriptional regulation > WRKY transcription factor activity > transcription factor (WRKY) (17); RNA biosynthesis > transcriptional regulation > WRKY transcription factor activity > WRKY-regulatory transcriptional co-factor (VQ) (10)
